Sec pathway in Mergibacter septicus 27517-4-I1

Genome GCF_003265225.1 (Gammaproteobacteria); 8 of 9 orthologous groups present.

- SecA, Preprotein translocase subunit SecA (COG0653): CEP47_RS03490 (WP_261920937.1, 896 aa)
- SecB, Preprotein translocase subunit SecB (COG1952): CEP47_RS01185 (WP_261919794.1, 194 aa)
- SecE, Preprotein translocase subunit SecE (COG0690): CEP47_RS01220 (WP_261919789.1, 135 aa)
- SecG, Protein translocase subunit SecG (COG1314): CEP47_RS05570 (WP_261920559.1, 114 aa)
- SecY, Preprotein translocase subunit SecY (COG0201): CEP47_RS08245 (WP_261920097.1, 441 aa)
- Srp, Signal recognition particle GTPase Srp/Ffh (COG0541): CEP47_RS01090 (WP_261919813.1, 462 aa)
- FtsY, Signal recognition particle GTPase FtsY (COG0552): CEP47_RS08290 (WP_265482650.1, 482 aa)
- YidC, Membrane protein insertase Oxa1/YidC/SpoIIIJ (COG0706): CEP47_RS01565 (WP_261919731.1, 539 aa)
Not found in this genome: Oxa1 (COG1422)
